EMBL GEMs Sediminispirochaeta smaragdinae DSM 11293: Purine and Pyrimidine Biosynthesis
Organism: Sediminispirochaeta smaragdinae DSM 11293
23 reactions and 19 genes.
The model file names no subsystems; reactions are grouped by the subsystem or pathway that their identifiers have in BiGG, VMH, KEGG or MetaCyc, so a group may be only a fragment of its pathway.

reaction | equation | compartment | EC | gene rule | PMID
Adenylosuccinate synthase | L-Aspartate + GTP + IMP => N6-(1,2-Dicarboxyethyl)-AMP + GDP + 2 H+ + Phosphate | cytosol | 6.3.4.4 | WP_013254992.1 | -
Adenylsuccinate lyase | N6-(1,2-Dicarboxyethyl)-AMP <=> AMP + Fumarate | cytosol | 4.3.2.2 | WP_013254956.1 | -
Adenylosuccinate lyase | (S)-2-[5-Amino-1-(5-phospho-D-ribosyl)imidazole-4-carboxamido]succinate <=> 5-Amino-1-(5-Phospho-D-ribosyl)imidazole-4-carboxamide + Fumarate | cytosol | 4.3.2.2 | WP_013254956.1 | -
Phosphoribosylaminoimidazolecarboxamide formyltransferase | 10-Formyltetrahydrofolate + 5-Amino-1-(5-Phospho-D-ribosyl)imidazole-4-carboxamide <=> 5-Formamido-1-(5-phospho-D-ribosyl)imidazole-4-carboxamide + 5,6,7,8-Tetrahydrofolate | cytosol | 2.1.2.3 | WP_013254955.1 or WP_013255005.1 | -
IMP cyclohydrolase | H2O + IMP <=> 5-Formamido-1-(5-phospho-D-ribosyl)imidazole-4-carboxamide | cytosol | 3.5.4.10 | WP_013254955.1 or WP_013255005.1 | -
Phosphoribosylglycinamide formyltransferase | 10-Formyltetrahydrofolate + N1-(5-Phospho-D-ribosyl)glycinamide <=> N2-Formyl-N1-(5-phospho-D-ribosyl)glycinamide + H+ + 5,6,7,8-Tetrahydrofolate | cytosol | 2.1.2.2 | - | -
Phosphoribosylformylglycinamidine synthase | ATP + N2-Formyl-N1-(5-phospho-D-ribosyl)glycinamide + L-Glutamine + H2O => ADP + 2-(Formamido)-N1-(5-phospho-D-ribosyl)acetamidine + L-Glutamate + H+ + Phosphate | cytosol | 6.3.5.3 | WP_049784782.1 | -
Phosphoribosylaminoimidazole synthase | ATP + 2-(Formamido)-N1-(5-phospho-D-ribosyl)acetamidine => ADP + 5-amino-1-(5-phospho-D-ribosyl)imidazole + 2 H+ + Phosphate | cytosol | 6.3.3.1 | WP_013255681.1 | -
Phosphoribosylaminoimidazole carboxylase | 5-amino-1-(5-phospho-D-ribosyl)imidazole + ATP + Bicarbonate => 5-phosphoribosyl-5-carboxyaminoimidazole + ADP + H+ + Phosphate | cytosol | 6.3.4.18 | WP_013256387.1 | -
Phosphoribosylaminoimidazole carboxylase (mutase rxn) | 5-amino-1-(5-phospho-D-ribosyl)imidazole-4-carboxylate <=> 5-phosphoribosyl-5-carboxyaminoimidazole | cytosol | 5.4.99.18 | WP_013256387.1 | -
Aspartate carbamoyltransferase | L-Aspartate + Carbamoyl phosphate => N-Carbamoyl-L-aspartate + H+ + Phosphate | cytosol | 2.1.3.2 | WP_013254024.1 | -
Dihydroorotase | (S)-Dihydroorotate + H2O <=> N-Carbamoyl-L-aspartate + H+ | cytosol | 3.5.2.3 | WP_013254028.1 | -
CTP synthase (glutamine) | ATP + L-Glutamine + H2O + UTP => ADP + CTP + L-Glutamate + 2 H+ + Phosphate | cytosol | 6.3.4.2 | WP_013256582.1 | -
Dihydoorotic acid dehydrogenase  irreversible | (S)-Dihydroorotate + O2 => Hydrogen peroxide + Orotate | cytosol | 1.3.99.11 | - | -
Orotate phosphoribosyltransferase | Orotidine 5'-phosphate + Diphosphate <=> Orotate + 5-Phospho-alpha-D-ribose 1-diphosphate | cytosol | 2.4.2.10 | WP_013254025.1 | -
Glutamine phosphoribosyldiphosphate amidotransferase | L-Glutamine + H2O + 5-Phospho-alpha-D-ribose 1-diphosphate => L-Glutamate + Diphosphate + 5-Phospho-beta-D-ribosylamine | cytosol | 2.4.2.14 | WP_013255682.1 | -
Phosphoribosylglycinamide synthase | ATP + Glycine + 5-Phospho-beta-D-ribosylamine <=> ADP + N1-(5-Phospho-D-ribosyl)glycinamide + H+ + Phosphate | cytosol | 6.3.4.13 | WP_013255680.1 or WP_013255750.1 | -
GAR transformylase-T | ATP + Formate + N1-(5-Phospho-D-ribosyl)glycinamide => ADP + N2-Formyl-N1-(5-phospho-D-ribosyl)glycinamide + H+ + Phosphate | cytosol | 2.1.2.- | - | -
IMP dehydrogenase | H2O + IMP + Nicotinamide adenine dinucleotide => H+ + Nicotinamide adenine dinucleotide - reduced + Xanthosine 5'-phosphate | cytosol | 1.1.1.205 | WP_013253914.1 or WP_013253993.1 | -
GMP synthase | ATP + Ammonium + Xanthosine 5'-phosphate => AMP + GMP + 2 H+ + Diphosphate | cytosol | 6.3.5.2 | WP_013254991.1 | -
GMP synthase | ATP + L-Glutamine + H2O + Xanthosine 5'-phosphate => AMP + L-Glutamate + GMP + 2 H+ + Diphosphate | cytosol | 6.3.5.2 | WP_013254991.1 | -
Orotidine-5'-phosphate decarboxylase | H+ + Orotidine 5'-phosphate => CO2 + UMP | cytosol | 4.1.1.23 | WP_013254026.1 | -
Phosphoribosylaminoimidazolesuccinocarboxamide synthase | 5-amino-1-(5-phospho-D-ribosyl)imidazole-4-carboxylate + L-Aspartate + ATP => (S)-2-[5-Amino-1-(5-phospho-D-ribosyl)imidazole-4-carboxamido]succinate + ADP + H+ + Phosphate | cytosol | 6.3.2.6 | WP_013255683.1 | -